Propanoate degradation in Pseudomonas cremoricolorata

Class: Organic acid metabolism. Proteins placed by automatic annotation (unreviewed entries).

Member: aconitate hydratase (EC 4.2.1.3); 2-methylisocitrate dehydratase (EC 4.2.1.99). Genes: LK03_19895 (A0A089WS13)
  citrate = D-threo-isocitrate [RHEA:10336]
  (2S,3R)-3-hydroxybutane-1,2,3-tricarboxylate = 2-methyl-cis-aconitate + H2O [RHEA:17941]
Member: methylisocitrate lyase (EC 4.1.3.30). Genes: prpB (LK03_13670, A0A089WLV3)
  (2S,3R)-3-hydroxybutane-1,2,3-tricarboxylate = pyruvate + succinate [RHEA:16809]
